A KEGG organism pathway
Organism: Verminephrobacter eiseniae (Prokaryotes > Bacteria > Betaproteobacteria > Verminephrobacter)
Projected from a reference pathway through KEGG orthologs, so not all of it need apply to this organism.

Genes
- Veis_4552: DNA mismatch repair protein MutS [K03555]
- Veis_4225: DNA mismatch repair protein MutL [K03572]
- Veis_1696: ATP-dependent DNA helicase UvrD [K03657; EC 5.6.2.4]
- Veis_2615: UvrD/REP helicase [K03657; EC 5.6.2.4]
- Veis_3677: UvrD/REP helicase [K03657; EC 5.6.2.4]
- Veis_0266: Exodeoxyribonuclease I subunit C [K01141; EC 3.1.11.1]
- Veis_4890: Exodeoxyribonuclease VII large subunit [K03601; EC 3.1.11.6]
- Veis_3281: exodeoxyribonuclease VII, small subunit [K03602; EC 3.1.11.6]
- Veis_3657: Exodeoxyribonuclease X [K10857; EC 3.1.11.-]
- Veis_3183: single-stranded-DNA-specific exonuclease RecJ [K07462; EC 3.1.-.-]
- Veis_0296: single-strand binding protein [K03111]
- Veis_3728: single-strand binding protein [K03111]
- Veis_4484: DNA polymerase III, alpha subunit [K02337; EC 2.7.7.7]
- Veis_0002: DNA polymerase III, beta subunit [K02338; EC 2.7.7.7]
- Veis_3725: DNA polymerase sliding clamp subunit-like protein [K02338; EC 2.7.7.7]
- Veis_0511: DNA polymerase III, subunits gamma and tau [K02343; EC 2.7.7.7]
- Veis_0964: DNA polymerase III, delta subunit [K02340; EC 2.7.7.7]
- Veis_1006: DNA-directed DNA polymerase [K02341; EC 2.7.7.7]
- Veis_2379: DNA polymerase III, epsilon subunit [K02342; EC 2.7.7.7]
- Veis_4921: DNA polymerase III chi subunit, HolC [K02339; EC 2.7.7.7]
- Veis_4463: DNA ligase, NAD-dependent [K01972; EC 6.5.1.2]
- Veis_3755: D12 class N6 adenine-specific DNA methyltransferase [K06223; EC 2.1.1.72]
- Veis_3758: D12 class N6 adenine-specific DNA methyltransferase [K06223; EC 2.1.1.72]

Name of this pathway: Mismatch repair - Verminephrobacter eiseniae
KEGG pathway vei03430
Class: Genetic Information Processing > Replication and repair
